L-lysine biosynthesis via DAP pathway in Halomonas aestuarii

Class: Amino-acid biosynthesis. Proteins placed by automatic annotation (unreviewed entries).

Sub-pathway: (S)-tetrahydrodipicolinate from L-aspartate
Step 1 of 4: aspartate kinase (EC 2.7.2.4). Genes: BOX17_08490 (A0A1J0VG12), BOX17_10265 (A0A1J0VGY8)
  L-aspartate + ATP = 4-phospho-L-aspartate + ADP [RHEA:23776]
Step 2 of 4: aspartate-semialdehyde dehydrogenase (EC 1.2.1.11). Genes: asd (BOX17_14060, A0A1J0VIX3)
  L-aspartate 4-semialdehyde + phosphate + NADP(+) = 4-phospho-L-aspartate + NADPH + H(+) [RHEA:24284]
Step 3 of 4: 4-hydroxy-tetrahydrodipicolinate synthase (EC 4.3.3.7). Genes: dapA (BOX17_10985, A0A1J0VHC0)
  L-aspartate 4-semialdehyde + pyruvate = (2S,4S)-4-hydroxy-2,3,4,5-tetrahydrodipicolinate + H2O + H(+) [RHEA:34171]
Step 4 of 4: 4-hydroxy-tetrahydrodipicolinate reductase (EC 1.17.1.8). Genes: dapB (BOX17_08580, A0A1J0VG76)
  (S)-2,3,4,5-tetrahydrodipicolinate + NAD(+) + H2O = (2S,4S)-4-hydroxy-2,3,4,5-tetrahydrodipicolinate + NADH + H(+) [RHEA:35323]
  (S)-2,3,4,5-tetrahydrodipicolinate + NADP(+) + H2O = (2S,4S)-4-hydroxy-2,3,4,5-tetrahydrodipicolinate + NADPH + H(+) [RHEA:35331]

Sub-pathway: LL-2,6-diaminopimelate from (S)-tetrahydrodipicolinate (succinylase route)
Step 1 of 3: 2,3,4,5-tetrahydropyridine-2,6-dicarboxylate N-succinyltransferase (EC 2.3.1.117). Genes: dapD (BOX17_09915, A0A1J0VGS1)
  (S)-2,3,4,5-tetrahydrodipicolinate + succinyl-CoA + H2O = (S)-2-succinylamino-6-oxoheptanedioate + CoA [RHEA:17325]
Step 3 of 3: succinyl-diaminopimelate desuccinylase (EC 3.5.1.18). Genes: dapE (BOX17_09910, A0A1J0VGS3)
  N-succinyl-(2S,6S)-2,6-diaminopimelate + H2O = (2S,6S)-2,6-diaminopimelate + succinate [RHEA:22608]

Sub-pathway: DL-2,6-diaminopimelate from LL-2,6-diaminopimelate
Step 1 of 1: diaminopimelate epimerase (EC 5.1.1.7). Genes: dapF (BOX17_08410, A0A1J0VG42)
  (2S,6S)-2,6-diaminopimelate = meso-2,6-diaminopimelate [RHEA:15393]

Sub-pathway: L-lysine from DL-2,6-diaminopimelate
Step 1 of 1: diaminopimelate decarboxylase (EC 4.1.1.20). Genes: lysA (BOX17_08415, A0A1J0VG22)
  meso-2,6-diaminopimelate + H(+) = L-lysine + CO2 [RHEA:15101]
